Tricarboxylic acid cycle in Desulfurococcus mucosus DSM 2162

Class: Carbohydrate metabolism. Proteins placed by automatic annotation (unreviewed entries).

Sub-pathway: succinate from succinyl-CoA (ligase route)
Step 1 of 1: succinate--CoA ligase (ADP-forming) (EC 6.2.1.5); succinate--CoA ligase (GDP-forming) (EC 6.2.1.4). Genes: sucD (Desmu_1054, E8RA30), sucC (Desmu_1055, E8RA31)
  succinate + ATP + CoA = succinyl-CoA + ADP + phosphate [RHEA:17661]
  GTP + succinate + CoA = succinyl-CoA + GDP + phosphate [RHEA:22120]
